L-glutamate biosynthesis via GLT pathway in Ophiocordyceps sinensis

Class: Amino-acid biosynthesis. Proteins placed by automatic annotation (unreviewed entries).

Sub-pathway: L-glutamate from 2-oxoglutarate and L-glutamine (NAD(+) route)
Step 1 of 1: glutamate synthase (NADH) (EC 1.4.1.14). Genes: G6O67_000182 (A0A8H4PYG3)
  2 L-glutamate + NAD(+) = L-glutamine + 2-oxoglutarate + NADH + H(+) [RHEA:13753]
